EMBL GEMs Nitritalea halalkaliphila LW7: Transport
Organism: Nitritalea halalkaliphila LW7
36 reactions and 14 genes.
The model file names no subsystems; reactions are grouped by the subsystem or pathway that their identifiers have in BiGG, VMH, KEGG or MetaCyc, so a group may be only a fragment of its pathway.

1. 4-hydroxy-L-threonine transport
   4-Hydroxy-L-threonine [extracellular space] <=> 4-Hydroxy-L-threonine [periplasm]

2. 5 Methylthio D ribose transport inout via proton symport
   5-Methylthio-D-ribose [extracellular space] + H+ [extracellular space] <=> 5-Methylthio-D-ribose [cytosol] + H+ [cytosol]

3. Adenosine transport in via proton symport
   Adenosine [extracellular space] + H+ [extracellular space] => Adenosine [cytosol] + H+ [cytosol]
   Genes: WP_009053770.1

4. L-arabinose transport via proton symport
   L-Arabinose [extracellular space] + H+ [extracellular space] <=> L-Arabinose [cytosol] + H+ [cytosol]
   Genes: WP_009053786.1

5. Cadminum transport out via antiport
   Cadmium [cytosol] + H+ [extracellular space] + Potassium [extracellular space] => H+ [cytosol] + Potassium [cytosol] + Cadmium [extracellular space]

6. COAt
   Coenzyme A [extracellular space] <=> Coenzyme A [cytosol]

7. Copper export via ATPase, EC 3.6.3.4
   ATP [cytosol] + Cu2+ [cytosol] + H2O [cytosol] => ADP [cytosol] + H+ [cytosol] + Phosphate [cytosol] + Cu2+ [extracellular space]
   Genes: WP_009057363.1

8. Cytidine transport in via proton symport
   Cytidine [extracellular space] + H+ [extracellular space] => Cytidine [cytosol] + H+ [cytosol]
   Genes: WP_009053770.1

9. Dodecanoate transport via proton symport
   Dodecanoate (n-C12:0) [periplasm] + H+ [periplasm] => Dodecanoate (n-C12:0) [cytosol] + H+ [cytosol]

10. Iron (II) transport via ABC system
   ATP [cytosol] + H2O [cytosol] + Fe2+ [extracellular space] => ADP [cytosol] + Fe2+ [cytosol] + H+ [cytosol] + Phosphate [cytosol]
   Genes: WP_009053362.1 or WP_040671087.1 or WP_050977506.1

11. Folate transport via proton simport
   H+ [extracellular space] + Folate [extracellular space] <=> H+ [cytosol] + Folate [cytosol]

12. D-fructose transport in via proton symport (periplasm)
   D-Fructose [periplasm] + H+ [periplasm] => D-Fructose [cytosol] + H+ [cytosol]
   Genes: WP_009053786.1

13. FUMt3
   Fumarate [cytosol] + H+ [extracellular space] => H+ [cytosol] + Fumarate [extracellular space]

14. D galactose transport in via proton symport
   D-Galactose [extracellular space] + H+ [extracellular space] => D-Galactose [cytosol] + H+ [cytosol]
   Genes: WP_009053786.1

15. Galactitol transport via PEP:Pyr PTS
   Phosphoenolpyruvate [cytosol] + Galactitol [extracellular space] => Galactitol 1-phosphate [cytosol] + Pyruvate [cytosol]

16. Glucan transport via ATP transporter
   ATP [cytosol] + H2O [cytosol] + Beta-1,3/1,4-glucan (Barley, n=6, Glc beta1->3,4 Glc) [extracellular space] => ADP [cytosol] + H+ [cytosol] + Phosphate [cytosol] + Beta-1,3/1,4-glucan (Barley, n=6, Glc beta1->3,4 Glc) [cytosol]

17. Glucan transport via ATP transporter
   ATP [cytosol] + H2O [cytosol] + Beta-1,3/1,4-glucan (Barley, n=4, Glc beta1->3,4 Glc) [extracellular space] => ADP [cytosol] + H+ [cytosol] + Phosphate [cytosol] + Beta-1,3/1,4-glucan (Barley, n=4, Glc beta1->3,4 Glc) [cytosol]

18. Glycine betaine transport via proton symport, reversible
   Glycine betaine [extracellular space] + H+ [extracellular space] <=> Glycine betaine [cytosol] + H+ [cytosol]
   Genes: WP_009057147.1

19. Hexadecanoate transport via proton symport
   H+ [periplasm] + Hexadecanoate (n-C16:0) [periplasm] => H+ [cytosol] + Hexadecanoate (n-C16:0) [cytosol]
   Genes: WP_009056231.1

20. Ydroxyphenylacetate transport in via proton symporter
   H+ [extracellular space] + 4-Hydroxyphenylacetate [extracellular space] <=> H+ [cytosol] + 4-Hydroxyphenylacetate [cytosol]

21. L-leucine transport in via sodium symport
   L-Leucine [periplasm] + Sodium [periplasm] <=> L-Leucine [cytosol] + Sodium [cytosol]

22. Malate HNa lactate antiporter
   L-Lactate [cytosol] + Sodium [cytosol] + 2 H+ [extracellular space] + L-Malate [extracellular space] => 2 H+ [cytosol] + L-Malate [cytosol] + L-Lactate [extracellular space] + Sodium [extracellular space]
   Genes: WP_009053514.1

23. Maltotriose transport via ABC system, EC 3.6.3
   ATP [cytosol] + H2O [cytosol] + Maltotriose [extracellular space] => ADP [cytosol] + H+ [cytosol] + Maltotriose [cytosol] + Phosphate [cytosol]

24. Magnesium transport in/out via permease (no H+)
   Magnesium [extracellular space] => Magnesium [cytosol]
   Genes: WP_009055046.1 or WP_009055739.1

25. Ammonia ireversible transport (periplasm)
   H+ [periplasm] + Ammonium [periplasm] => H+ [cytosol] + Ammonium [cytosol]
   Genes: WP_009056302.1

26. Nickel transport via ABC system, EC 3.6.3.24
   ATP [cytosol] + H2O [cytosol] + Nickel [extracellular space] => ADP [cytosol] + H+ [cytosol] + Nickel [cytosol] + Phosphate [cytosol]

27. O-antigen unit (O5) translocase
   H+ [periplasm] + Undecaprenyl diphosphate galactose-rhamnose-mannose-abequose-acetyl [cytosol] => H+ [cytosol] + Undecaprenyl diphosphate galactose-rhamnose-mannose-abequose-acetyl [periplasm]

28. O-antigen unit (O5) translocase
   Undecaprenyl diphosphate galactose-rhamnose-mannose-abequose-acetyl [periplasm] => Undecaprenyl diphosphate galactose-rhamnose-mannose-abequose-acetyl [extracellular space]

29. Octadecanoate transport via proton symport
   H+ [periplasm] + Octadecanoate (n-C18:0) [periplasm] => H+ [cytosol] + Octadecanoate (n-C18:0) [cytosol]

30. L phenylalanine reversible transport via proton symport
   H+ [extracellular space] + L-Phenylalanine [extracellular space] <=> H+ [cytosol] + L-Phenylalanine [cytosol]

31. Phosphate transport in/out via three Na+ symporter
   3 Sodium [extracellular space] + Phosphate [extracellular space] => 3 Sodium [cytosol] + Phosphate [cytosol]
   Genes: WP_009053743.1

32. Sulfate transport in via proton symport
   H+ [extracellular space] + Sulfate [extracellular space] => H+ [cytosol] + Sulfate [cytosol]
   Genes: WP_009056707.1

33. Sulfur diffusion
   Sulfur [extracellular space] <=> Sulfur [cytosol]
   Genes: none (spontaneous)

34. Thymidine transport in via proton symport
   H+ [extracellular space] + Thymidine [extracellular space] => H+ [cytosol] + Thymidine [cytosol]
   Genes: WP_009053770.1

35. Tetradecanoate transport via proton symport
   H+ [periplasm] + Tetradecanoate (n-C14:0) [periplasm] => H+ [cytosol] + Tetradecanoate (n-C14:0) [cytosol]

36. Urate permease
   H+ [extracellular space] + Urate [extracellular space] <=> H+ [cytosol] + Urate [cytosol]